Organism: Arabidopsis lyrata
Source: PlantRegMap
Method: promoter motif matches that lie in conserved elements or pass the FunTFBS conservation filter

Targets with a functional binding site (FunTFBS) (12):
482032, 335722, 908764, 488176, 913035, 913356, 941993, 934520, 477837, 935099, 316317, 476698

Targets with a motif in a conserved element (38):
311988 321011 486064 481178 477889 496341 925098 492043 479273 313035 948914 490033 940546 471484 342120 919890 904265 944494 923583 474313 900167 940862 488377 937609 496085
480074 915084 919650 487908 924157 358009 943606 928824 932929 490436 905388 333124 488819

Regulon: 921770 targets
